UDP-N-acetyl-alpha-D-glucosamine biosynthesis in Porphyridium purpureum

Class: Nucleotide-sugar biosynthesis. Proteins placed by automatic annotation (unreviewed entries).

Sub-pathway: N-acetyl-alpha-D-glucosamine 1-phosphate from alpha-D-glucosamine 6-phosphate (route I)
Step 1 of 2: glucosamine-phosphate N-acetyltransferase (EC 2.3.1.4). Genes: FVE85_7568 (A0A5J4ZB51)
  D-glucosamine 6-phosphate + acetyl-CoA = N-acetyl-D-glucosamine 6-phosphate + CoA + H(+) [RHEA:10292]
